Organism: Ceratophyllum demersum
Source: MapMan bin assignment (PLAZA 5.0)

Genes assigned to this bin (1):
- CDE02G3819

MapMan bin: Protein biosynthesis > organelle machinery > mitochondrial ribosome > small ribosomal subunit proteome > component mtRPS6
Identifier: 17.7.1.2.5
Parent bin: Protein biosynthesis > organelle machinery > mitochondrial ribosome > small ribosomal subunit proteome
